Organism: Glycine max
Source: MapMan bin assignment (PLAZA 5.0)

Genes assigned to this bin (2):
- LOC100809547 (arginine biosynthesis bifunctional protein ArgJ, chloroplastic)
- LOC100809669 (arginine biosynthesis bifunctional protein ArgJ, chloroplastic)

MapMan bin: Amino acid metabolism > biosynthesis > glutamate family > glutamate-derived amino acids > ornithine > N2-acetylornithine:glutamate acetyltransferase
Identifier: 4.1.1.1.1.5
Parent bin: Amino acid metabolism > biosynthesis > glutamate family > glutamate-derived amino acids > ornithine
